Organism: Solanum lycopersicum
Source: MapMan bin assignment (MapMan store resource 539)

Scaffold component (1):
- Solyc01g112060

Component OHP1 (1):
- LOC101262449 (light-harvesting complex-like protein OHP1, chloroplastic)

Component OHP2 (2):
LOC101259223, Solyc04g071930

MapMan bin: Photosynthesis > photophosphorylation > photosystem II > assembly > HCF244-OHP assembly factor complex
Identifier: 1.1.1.3.7
Parent bin: Photosynthesis > photophosphorylation > photosystem II > assembly
Child terms with annotated genes: Photosynthesis > photophosphorylation > photosystem II > assembly > HCF244-OHP assembly factor complex > scaffold component HCF244 (1); Photosynthesis > photophosphorylation > photosystem II > assembly > HCF244-OHP assembly factor complex > component OHP1 (1); Photosynthesis > photophosphorylation > photosystem II > assembly > HCF244-OHP assembly factor complex > component OHP2 (2)
